MapMan bin: Carbohydrate metabolism > nucleotide sugar biosynthesis > UDP-D-galacturonic acid biosynthesis > salvage biosynthesis
Species: Setaria viridis
Database: MapMan bin assignment (PLAZA 5.0)
Identifier: 3.13.4.2
Parent bin: Carbohydrate metabolism > nucleotide sugar biosynthesis > UDP-D-galacturonic acid biosynthesis
Child terms with annotated genes: Carbohydrate metabolism > nucleotide sugar biosynthesis > UDP-D-galacturonic acid biosynthesis > salvage biosynthesis > galacturonokinase (1)

Carbohydrate metabolism > nucleotide sugar biosynthesis > UDP-D-galacturonic acid biosynthesis > salvage biosynthesis > galacturonokinase (1):
LOC117865710
